L-serine biosynthesis in Cupriavidus lacunae

Class: Amino-acid biosynthesis. Proteins placed by automatic annotation (unreviewed entries).

Sub-pathway: L-serine from 3-phospho-D-glycerate
Step 2 of 3: phosphoserine transaminase (EC 2.6.1.52). Genes: serC (DN412_15675, A0A370NUL8)
  O-phospho-L-serine + 2-oxoglutarate = 3-phosphooxypyruvate + L-glutamate [RHEA:14329]
  4-(phosphooxy)-L-threonine + 2-oxoglutarate = (R)-3-hydroxy-2-oxo-4-phosphooxybutanoate + L-glutamate [RHEA:16573]
Step 3 of 3: phosphoserine phosphatase (EC 3.1.3.3). Genes: serB (DN412_06605, A0A370NZL2)
  O-phospho-L-serine + H2O = L-serine + phosphate [RHEA:21208]
  O-phospho-D-serine + H2O = D-serine + phosphate [RHEA:24873]
